Organism: Croceicoccus marinus. Proteins placed by automatic annotation (unreviewed entries).

Sub-pathway: protoheme from protoporphyrin-IX
Step 1 of 1: protoporphyrin ferrochelatase (EC 4.98.1.1); coproporphyrin ferrochelatase (EC 4.99.1.9). Genes: hemH (A9D14_12605, A0A1Z1FDN2)
  heme b + 2 H(+) = protoporphyrin IX + Fe(2+) [RHEA:22584]
  Fe-coproporphyrin III + 2 H(+) = coproporphyrin III + Fe(2+) [RHEA:49572]

Pathway: protoheme biosynthesis (porphyrin-containing compound metabolism) in Croceicoccus marinus.
